# Protein biosynthesis > translation initiation > Pre-Initiation Complex (PIC) module > eIF2 Met-tRNA binding factor activity > eIF2 Met-tRNA binding factor complex > component eIF2-beta

Organism: Solanum lycopersicum
Source: MapMan bin assignment (MapMan store resource 539)

Genes assigned to this bin (1):
- Solyc06g082580

Identifier: 17.3.1.2.1.2
Parent bin: Protein biosynthesis > translation initiation > Pre-Initiation Complex (PIC) module > eIF2 Met-tRNA binding factor activity > eIF2 Met-tRNA binding factor complex
